# Redox homeostasis > thiol-based redox regulation > peroxiredoxin activities > 1-Cys peroxiredoxin (1-CysPrx)

Organism: Carica papaya
Source: MapMan bin assignment (PLAZA 5.0)

Genes assigned to this bin (1):
- Cpa.g.sc146.45

Identifier: 10.4.2.3
Parent bin: Redox homeostasis > thiol-based redox regulation > peroxiredoxin activities
